Pyridoxal phosphate biosynthesis in Inhella inkyongensis IMCC1713

Genome GCF_005952805.1 (Betaproteobacteria); 5 of 8 orthologous groups present.

- PdxB, 4-phosphoerythronate dehydrogenase (COG1052; EC 1.1.1.290): FF090_RS06445 (WP_246071526.1, 325 aa), FF090_RS14330 (WP_246071428.1, 325 aa)
- dxs, Deoxyxylulose-5-phosphate synthase (COG1154; EC 2.2.1.7): FF090_RS06925 (WP_138856034.1, 635 aa)
- pdxA, 4-hydroxy-L-threonine phosphate dehydrogenase PdxA (COG1995; EC 1.1.1.262): FF090_RS05580 (WP_138855790.1, 324 aa)
- pdxJ, Pyridoxine 5'-phosphate synthase PdxJ (COG0854; EC 2.6.99.2): FF090_RS06345 (WP_138855929.1, 253 aa)
- pdxH, Pyridoxine/pyridoxamine 5'-phosphate oxidase (COG0259; EC 1.4.3.5): FF090_RS05775 (WP_138855826.1, 191 aa), FF090_RS11215 (WP_138856807.1, 212 aa)
Not found in this genome: pdxK (COG2240), SNZ1 (COG0214), SNZ2 (COG0311)
